# Lipopolysaccharide biosynthesis - Dickeya solani IPO 2222
KEGG pathway dso00540
Organism: Dickeya solani IPO 2222 (Prokaryotes > Bacteria > Enterobacteria > Dickeya)
Genes are placed on KEGG's reference pathway by orthology. The organism may not use every step.
Class: Metabolism > Glycan biosynthesis and metabolism

## KDO2-lipid A biosynthesis, Raetz pathway, LpxL-LpxM type (module M00060, complete in this genome)
1. UDP-N-acetyl-alpha-D-glucosamine => UDP-3-O-(3-hydroxytetradecanoyl)-N-acetylglucosamine. (3R)-3-Hydroxytetradecanoyl-[acyl-carrier protein] + UDP-N-acetyl-alpha-D-glucosamine <=> Acyl-carrier protein + UDP-3-O-(3-hydroxytetradecanoyl)-N-acetylglucosamine (R04567, EC 2.3.1.129). Catalysed by UDP-N-acetylglucosamine acyltransferase: A4U42_14020.
2. UDP-3-O-(3-hydroxytetradecanoyl)-N-acetylglucosamine => UDP-3-O-(3-hydroxytetradecanoyl)-D-glucosamine. UDP-3-O-(3-hydroxytetradecanoyl)-N-acetylglucosamine + H2O <=> UDP-3-O-(3-hydroxytetradecanoyl)-D-glucosamine + Acetate (R04587, EC 3.5.1.108). Catalysed by UDP-3-O-[3-hydroxymyristoyl] N-acetylglucosamine deacetylase: lpxC (A4U42_05475).
3. UDP-3-O-(3-hydroxytetradecanoyl)-D-glucosamine => UDP-2,3-bis(3-hydroxytetradecanoyl)glucosamine. UDP-3-O-(3-hydroxytetradecanoyl)-D-glucosamine + (3R)-3-Hydroxytetradecanoyl-[acyl-carrier protein] <=> UDP-2,3-bis(3-hydroxytetradecanoyl)glucosamine + Acyl-carrier protein (R04550, EC 2.3.1.191). Catalysed by UDP-3-O-[3-hydroxymyristoyl] glucosamine N-acyltransferase: lpxD (A4U42_14010).
4. UDP-2,3-bis(3-hydroxytetradecanoyl)glucosamine => Lipid X. UDP-2,3-bis(3-hydroxytetradecanoyl)glucosamine + H2O <=> UMP + Lipid X (R04549, EC 3.6.1.54). Catalysed by UDP-2,3-diacylglucosamine hydrolase: A4U42_02710.
5. UDP-2,3-bis(3-hydroxytetradecanoyl)glucosamine + Lipid X => Lipid A disaccharide. UDP-2,3-bis(3-hydroxytetradecanoyl)glucosamine + Lipid X <=> UDP + Lipid A disaccharide (R04606, EC 2.4.1.182). Catalysed by lipid-A-disaccharide synthase: lpxB (A4U42_14025).
6. Lipid A disaccharide => 2,3,2'3'-Tetrakis(3-hydroxytetradecanoyl)-D-glucosaminyl-1,6-beta-D-glucosamine 1,4'-bisphosphate. ATP + Lipid A disaccharide <=> ADP + 2,3,2'3'-Tetrakis(3-hydroxytetradecanoyl)-D-glucosaminyl-1,6-beta-D-glucosamine 1,4'-bisphosphate (R04657, EC 2.7.1.130). Catalysed by tetraacyldisaccharide 4'-kinase: lpxK (A4U42_18785).
7. 2,3,2'3'-Tetrakis(3-hydroxytetradecanoyl)-D-glucosaminyl-1,6-beta-D-glucosamine 1,4'-bisphosphate => 3-Deoxy-D-manno-octulosonyl-lipid IV(A). 2,3,2'3'-Tetrakis(3-hydroxytetradecanoyl)-D-glucosaminyl-1,6-beta-D-glucosamine 1,4'-bisphosphate + CMP-3-deoxy-D-manno-octulosonate <=> 3-Deoxy-D-manno-octulosonyl-lipid IV(A) + CMP (R04658, EC 2.4.99.12). Catalysed by 3-deoxy-D-manno-octulosonic-acid transferase: A4U42_09905.
8. 3-Deoxy-D-manno-octulosonyl-lipid IV(A) => KDO2-lipid IVA. 3-Deoxy-D-manno-octulosonyl-lipid IV(A) + CMP-3-deoxy-D-manno-octulosonate <=> KDO2-lipid IVA + CMP (R05074, EC 2.4.99.13). Catalysed by 3-deoxy-D-manno-octulosonic-acid transferase: A4U42_09905.
9. KDO2-lipid IVA => Lauroyl-KDO2-lipid IV(A). Dodecanoyl-[acyl-carrier protein] + KDO2-lipid IVA <=> Lauroyl-KDO2-lipid IV(A) + Acyl-carrier protein (R05146, EC 2.3.1.241). Catalysed by Kdo2-lipid IVA lauroyltransferase/acyltransferase: A4U42_01075.
10. Lauroyl-KDO2-lipid IV(A) => KDO2-lipid A. Tetradecanoyl-[acp] + Lauroyl-KDO2-lipid IV(A) <=> KDO2-lipid A + Acyl-carrier protein (R05075, EC 2.3.1.243). Catalysed by lauroyl-Kdo2-lipid IVA myristoyltransferase: A4U42_19050.

## Further reactions
* 1-Dephospho-KDO2-lipid A => 1-PEtN-KDO2-lipid A. Phosphatidylethanolamine + 1-Dephospho-KDO2-lipid A <=> Diacylglycerol + 1-PEtN-KDO2-lipid A (R12202, EC 2.7.8.43). Catalysed by lipid A ethanolaminephosphotransferase: A4U42_06900.
* Undecaprenyl phosphate alpha-L-Ara4N + 2,3,2'3'-Tetrakis(3-hydroxytetradecanoyl)-D-glucosaminyl-1,6-beta-D-glucosamine 1,4'-bisphosphate => Lipid IIA. Undecaprenyl phosphate alpha-L-Ara4N + 2,3,2'3'-Tetrakis(3-hydroxytetradecanoyl)-D-glucosaminyl-1,6-beta-D-glucosamine 1,4'-bisphosphate <=> Lipid IIA + di-trans,poly-cis-Undecaprenyl phosphate (R09773, EC 2.4.2.43). Catalysed by 4-amino-4-deoxy-L-arabinose transferase: arnT (A4U42_09045).
* Lipid IIA => Lipid IIB. Palmitoylphosphatidylcholine + Lipid IIA <=> 2-Acyl-sn-glycero-3-phosphocholine + Lipid IIB (R12206, EC 2.3.1.251). Catalysed by lipid IVA palmitoyltransferase: A4U42_09990.
* 2,3,2'3'-Tetrakis(3-hydroxytetradecanoyl)-D-glucosaminyl-1,6-beta-D-glucosamine 1,4'-bisphosphate => Lipid IVB. Palmitoylphosphatidylcholine + 2,3,2'3'-Tetrakis(3-hydroxytetradecanoyl)-D-glucosaminyl-1,6-beta-D-glucosamine 1,4'-bisphosphate <=> 2-Acyl-sn-glycero-3-phosphocholine + Lipid IVB (R12187, EC 2.3.1.251). Catalysed by lipid IVA palmitoyltransferase: A4U42_09990.
* Undecaprenyl phosphate alpha-L-Ara4N + Lipid IVB => Lipid IIB. Undecaprenyl phosphate alpha-L-Ara4N + Lipid IVB <=> Lipid IIB + di-trans,poly-cis-Undecaprenyl phosphate (R12207, EC 2.4.2.43). Catalysed by 4-amino-4-deoxy-L-arabinose transferase: arnT.
* Deacyl-lipid IVA => Deacyl-lipid IVB. Palmitoylphosphatidylcholine + Deacyl-lipid IVA <=> 2-Acyl-sn-glycero-3-phosphocholine + Deacyl-lipid IVB (R12200, EC 2.3.1.251). Catalysed by lipid IVA palmitoyltransferase: A4U42_09990.
* KDO2-lipid IVA => (9Z)-Hexadec-9-enoyl-KDO2-lipid IV(A). Hexadecenoyl-[acyl-carrier protein] + KDO2-lipid IVA <=> (9Z)-Hexadec-9-enoyl-KDO2-lipid IV(A) + Acyl-carrier protein (R10906, EC 2.3.1.242). Catalysed by KDO2-lipid IV(A) palmitoleoyltransferase: A4U42_12655.
* (9Z)-Hexadec-9-enoyl-KDO2-lipid IV(A) => Palmitoleoyl-myristoyl-KDO2-lipid A. Tetradecanoyl-[acp] + (9Z)-Hexadec-9-enoyl-KDO2-lipid IV(A) <=> Palmitoleoyl-myristoyl-KDO2-lipid A + Acyl-carrier protein (R12197, EC 2.3.1.243). Catalysed by lauroyl-Kdo2-lipid IVA myristoyltransferase: A4U42_19050.
* Undecaprenyl phosphate alpha-L-Ara4N + KDO2-lipid A => alpha-Kdo-(2->4)-alpha-Kdo-(2->6)-[4-P-L-Ara4N]-lipid A. KDO2-lipid A + Undecaprenyl phosphate alpha-L-Ara4N <=> alpha-Kdo-(2->4)-alpha-Kdo-(2->6)-[4-P-L-Ara4N]-lipid A + di-trans,poly-cis-Undecaprenyl phosphate (R09781, EC 2.4.2.43). Catalysed by 4-amino-4-deoxy-L-arabinose transferase: arnT.
* KDO2-lipid A => KDO2-lipid A 1-diphosphate. di-trans,poly-cis-Undecaprenyl diphosphate + KDO2-lipid A <=> di-trans,poly-cis-Undecaprenyl phosphate + KDO2-lipid A 1-diphosphate (R11186, EC 2.7.4.29). Catalysed by Kdo2-lipid A phosphotransferase: A4U42_18150.
* KDO2-lipid A => PEtN-KDO2-lipid A. Phosphatidylethanolamine + KDO2-lipid A <=> 1,2-Diacyl-sn-glycerol + PEtN-KDO2-lipid A (R11204, EC 2.7.8.42). Catalysed by KDO II ethanolaminephosphotransferase: A4U42_08590.
* KDO2-lipid A => KDO2-lipid A 1-(2-aminoethyl diphosphate). Phosphatidylethanolamine + KDO2-lipid A <=> Diacylglycerol + KDO2-lipid A 1-(2-aminoethyl diphosphate) (R11555, EC 2.7.8.43). Catalysed by lipid A ethanolaminephosphotransferase: A4U42_06900.
* KDO2-lipid A 1-(2-aminoethyl diphosphate) => KDO2-lipid A 1,4'-bis(2-aminoethyl diphosphate). Phosphatidylethanolamine + KDO2-lipid A 1-(2-aminoethyl diphosphate) <=> Diacylglycerol + KDO2-lipid A 1,4'-bis(2-aminoethyl diphosphate) (R11557, EC 2.7.8.43). Catalysed by lipid A ethanolaminephosphotransferase: A4U42_06900.
* KDO2-lipid A => (S)-2-Hydroxymyristate-modified lipid A. KDO2-lipid A + 2-Oxoglutarate + Oxygen <=> (S)-2-Hydroxymyristate-modified lipid A + Succinate + CO2 (R12210, EC 1.14.11.-). Catalysed by beta-hydroxylase: A4U42_04935.
* KDO2-lipid A => C16-KDO2-lipid A. Palmitoylphosphatidylcholine + KDO2-lipid A <=> 2-Acyl-sn-glycero-3-phosphocholine + C16-KDO2-lipid A (R12211, EC 2.3.1.251). Catalysed by lipid IVA palmitoyltransferase: A4U42_09990.
* Octadecanoyl-[acyl-carrier protein] + H. pylori KDO2-lipid IVA <=> Stearoyl-KDO2-lipid IVA + Acyl-carrier protein (R12193, EC 2.3.1.-). Catalysed by Kdo2-lipid IVA lauroyltransferase/acyltransferase: A4U42_01075.
* 3-Deoxy-D-manno-octulosonyl-lipid IV(A) + CMP-3-deoxy-D-manno-octulosonate <=> Di[3-deoxy-D-manno-octulosonyl]-lipid IV(A) + CMP (R06285, EC 2.4.99.13). Catalysed by 3-deoxy-D-manno-octulosonic-acid transferase: A4U42_09905.

## Other genes on the map
* A4U42_09935: lipopolysaccharide heptosyltransferase 1 [K02841; EC 2.4.99.23]
* A4U42_09940: ADP-heptose--LPS heptosyltransferase [K02843; EC 2.4.99.24]
* A4U42_09930: putative lipopolysaccharide heptosyltransferase III [K02849; EC 2.4.99.25]
* A4U42_09925: glycosyl transferase family 1 [K02844; EC 2.4.1.-]

## Modules complete in this genome
* KDO2-lipid A biosynthesis, Raetz pathway, LpxL-LpxM type (M00060)
